Methylglyoxal degradation in Neisseria dentiae

Class: Secondary metabolite metabolism. Proteins placed by automatic annotation (unreviewed entries).

Sub-pathway: (R)-lactate from methylglyoxal
Step 1 of 2: lactoylglutathione lyase (EC 4.4.1.5). Genes: BWD09_05370 (A0A1X3DCB6)
  (R)-S-lactoylglutathione = methylglyoxal + glutathione [RHEA:19069]
Step 2 of 2: hydroxyacylglutathione hydrolase (EC 3.1.2.6). Genes: gloB (BWD09_09180, A0A1X3D5Y0)
  an S-(2-hydroxyacyl)glutathione + H2O = a 2-hydroxy carboxylate + glutathione + H(+) [RHEA:21864]
